L-histidine biosynthesis in Microbacterium caowuchunii

Class: Amino-acid biosynthesis. Proteins placed by automatic annotation (unreviewed entries).

Sub-pathway: L-histidine from 5-phospho-alpha-D-ribose 1-diphosphate
Step 1 of 9: ATP phosphoribosyltransferase (EC 2.4.2.17). Genes: hisG (F6B40_05715, A0A5N0TL56)
  1-(5-phospho-beta-D-ribosyl)-ATP + diphosphate = 5-phospho-alpha-D-ribose 1-diphosphate + ATP [RHEA:18473]
Step 2 of 9: phosphoribosyl-ATP diphosphatase (EC 3.6.1.31). Genes: hisE (F6B40_05720, A0A5J6KVF7)
  1-(5-phospho-beta-D-ribosyl)-ATP + H2O = 1-(5-phospho-beta-D-ribosyl)-5'-AMP + diphosphate + H(+) [RHEA:22828]
Step 3 of 9: phosphoribosyl-AMP cyclohydrolase (EC 3.5.4.19); phosphoribosyl-ATP diphosphatase (EC 3.6.1.31). Genes: hisI (F6B40_05705, A0A5N0TMS8)
  1-(5-phospho-beta-D-ribosyl)-5'-AMP + H2O = 1-(5-phospho-beta-D-ribosyl)-5-[(5-phospho-beta-D-ribosylamino)methylideneamino]imidazole-4-carboxamide [RHEA:20049]
  1-(5-phospho-beta-D-ribosyl)-ATP + H2O = 1-(5-phospho-beta-D-ribosyl)-5'-AMP + diphosphate + H(+) [RHEA:22828]
Step 4 of 9: 1-(5-phosphoribosyl)-5-[(5-phosphoribosylamino)methylideneamino]imidazole-4-carboxamide isomerase (EC 5.3.1.16). Genes: priA (F6B40_14585, A0A5J6KRZ2)
  1-(5-phospho-beta-D-ribosyl)-5-[(5-phospho-beta-D-ribosylamino)methylideneamino]imidazole-4-carboxamide = 5-[(5-phospho-1-deoxy-D-ribulos-1-ylimino)methylamino]-1-(5-phospho-beta-D-ribosyl)imidazole-4-carboxamide [RHEA:15469]
Step 5 of 9: imidazole glycerol-phosphate synthase (EC 4.3.2.10). Genes: hisF (F6B40_05710, A0A5N0TLX5)
  5-[(5-phospho-1-deoxy-D-ribulos-1-ylimino)methylamino]-1-(5-phospho-beta-D-ribosyl)imidazole-4-carboxamide + L-glutamine = D-erythro-1-(imidazol-4-yl)glycerol 3-phosphate + 5-amino-1-(5-phospho-beta-D-ribosyl)imidazole-4-carboxamide + L-glutamate + H(+) [RHEA:24793]
Step 5 of 9: imidazole glycerol-phosphate synthase (EC 4.3.2.10); glutaminase (EC 3.5.1.2). Genes: hisH (F6B40_14590, A0A5N0T511)
  5-[(5-phospho-1-deoxy-D-ribulos-1-ylimino)methylamino]-1-(5-phospho-beta-D-ribosyl)imidazole-4-carboxamide + L-glutamine = D-erythro-1-(imidazol-4-yl)glycerol 3-phosphate + 5-amino-1-(5-phospho-beta-D-ribosyl)imidazole-4-carboxamide + L-glutamate + H(+) [RHEA:24793]
  L-glutamine + H2O = L-glutamate + NH4(+) [RHEA:15889]
Step 6 of 9: imidazoleglycerol-phosphate dehydratase (EC 4.2.1.19). Genes: hisB (F6B40_14595, A0A5N0T4Y6)
  D-erythro-1-(imidazol-4-yl)glycerol 3-phosphate = 3-(imidazol-4-yl)-2-oxopropyl phosphate + H2O [RHEA:11040]
Step 7 of 9: histidinol-phosphate transaminase (EC 2.6.1.9). Genes: hisC (F6B40_14600, A0A5N0T4T3)
  L-histidinol phosphate + 2-oxoglutarate = 3-(imidazol-4-yl)-2-oxopropyl phosphate + L-glutamate [RHEA:23744]
Step 9 of 9: histidinol dehydrogenase (EC 1.1.1.23). Genes: hisD (F6B40_01580, A0A5N0TNP6)
  L-histidinol + 2 NAD(+) + H2O = L-histidine + 2 NADH + 3 H(+) [RHEA:20641]
